Organism: Neorhizobium galegae bv. orientalis str. HAMBI 540. Proteins placed by automatic annotation (unreviewed entries).

Sub-pathway: 1-deoxy-D-xylulose 5-phosphate from D-glyceraldehyde 3-phosphate and pyruvate
Step 1 of 1: 1-deoxy-D-xylulose-5-phosphate synthase (EC 2.2.1.7). Genes: dxs (RG540_CH05120, A0A068SKP5)
  D-glyceraldehyde 3-phosphate + pyruvate + H(+) = 1-deoxy-D-xylulose 5-phosphate + CO2 [RHEA:12605]

Pathway: 1-deoxy-D-xylulose 5-phosphate biosynthesis (metabolic intermediate biosynthesis) in Neorhizobium galegae bv. orientalis str. HAMBI 540.
